Lactobacillus otakiensis DSM 19908 = JCM 15040 (Tjmoutinho/Lactobacillus): Tryptophan metabolism
Organism: Lentilactobacillus otakiensis DSM 19908 = JCM 15040
3 reactions and 2 genes.
The model file names no subsystems; reactions are grouped by the subsystem or pathway that their identifiers have in BiGG, VMH, KEGG or MetaCyc, so a group may be only a fragment of its pathway.

1. rxn03366 (rxn03366_c), EC 1.2.1.-
   H2O + NADP + 5-(2'-Formylethyl)-4,6-dihydroxypicolinate ⇌ NADPH + 2 H+ + 5-(2'-Carboxyethyl)-4,6-dihydroxypicolinate  (cytosol)
   Genes: 1423780_._4_._peg_._2279

2. rxn03365 (rxn03365_c), EC 1.2.1.-
   H2O + NAD + 5-(2'-Formylethyl)-4,6-dihydroxypicolinate ⇌ NADH + 2 H+ + 5-(2'-Carboxyethyl)-4,6-dihydroxypicolinate  (cytosol)
   Genes: 1423780_._4_._peg_._2279

3. Indole-3-acetamide amidohydrolase (rxn02222_c), EC 3.5.1.4
   H2O + Indole-3-acetamide → NH3 + Indoleacetate  (cytosol)
   Genes: 1423780_._4_._peg_._171

Genes: 1423780_._4_._peg_._2279, 1423780_._4_._peg_._171